Acinetobacter pittii HCG18
==========================

Carbohydrate-active enzymes of this genome, by CAZy family (locus or protein name [GenBank protein]).
Taxonomy ID: 48296
Lineage: cellular organisms; Bacteria; Pseudomonadati; Pseudomonadota; Gammaproteobacteria; Moraxellales; Moraxellaceae; Acinetobacter; Acinetobacter calcoaceticus/baumannii complex
Glycoside Hydrolases (GH) in 17 proteins; GlycosylTransferases (GT) in 24 proteins; Carbohydrate Esterases (CE) in 3 proteins; Carbohydrate-Binding Modules (CBM) in 5 proteins

GH3
  SOI69_08855 [WPP57353.1]
  SOI69_12675 (NagZ) [WPP54489.1]
GH23
  SOI69_00215 [WPP55724.1]
  SOI69_00230 (YfhD) [WPP55727.1]
  SOI69_14230 [WPP54783.1]
  SOI69_17675 (SlT) [WPP55412.1]
GH23+CBM50+CBM50+CBM50+CBM50+CBM50+CBM50+CBM50+CBM50
  SOI69_09970 (MltD) [WPP53996.1]
GH24
  SOI69_02960 [WPP56245.1]
GH25
  SOI69_14175 (YegX) [WPP54772.1]
GH103
  SOI69_15140 [WPP54943.1]
  SOI69_01635 (MltB) [WPP55991.1]
GH108
  SOI69_09190 [WPP57412.1]
  SOI69_03495 [WPP56347.1]
GHnc
  SOI69_03460 [WPP56340.1]
  SOI69_00690 (MltG) [WPP55814.1]
  SOI69_01630 [WPP55990.1]
GT2
  SOI69_00905 (IcaA) [WPP55854.1]
  SOI69_14840 [WPP54891.1]
  SOI69_10565 (PgaC) [WPP54109.1]
  SOI69_18065 (LpsC) [WPP55474.1]
  SOI69_12575 [WPP54470.1]
  SOI69_02470 (PgaC) [WPP56148.1]
  SOI69_14855 [WPP54894.1]
  SOI69_09105 [WPP57395.1]
GT4
  SOI69_14850 [WPP54893.1]
  SOI69_12990 (LpsB) [WPP54550.1]
  SOI69_12665 [WPP57567.1]
  SOI69_18070 (LpsE) [WPP55475.1]
  SOI69_11650 (TagE) [WPP54306.1]
GT19
  SOI69_06325 (LpxB) [WPP56871.1]
GT20
  SOI69_11300 (OtsA) [WPP54242.1]
GT25
  SOI69_18080 [WPP55477.1]
GT28
  SOI69_15990 (MurG) [WPP55101.1]
GT30
  SOI69_16110 (KdtA) [WPP55124.1]
GT51
  SOI69_01810 (MrcB) [WPP56024.1]
  SOI69_16790 (PonA) [WPP55249.1]
  SOI69_10310 (MtgA) [WPP54062.1]
GT119
  SOI69_01640 (RodA) [WPP55992.1]
  SOI69_13940 (FtsW) [WPP54725.1]
GT129
  SOI69_14845 [WPP54892.1]
CE4
  SOI69_15910 (PuuE) [WPP55085.1]
CE4+GH153
  SOI69_10570 (PgaB) [WPP54110.1]
CE11
  SOI69_16020 (LpxC) [WPP55107.1]
CBM50
  SOI69_15845 [WPP55073.1]
  SOI69_11215 (LysM) [WPP54225.1]
  SOI69_14300 [WPP54791.1]
  SOI69_01185 (NlpD) [WPP55907.1]